A KEGG organism pathway
Organism: Streptomyces spongiicola (Prokaryotes > Bacteria > Actinomycetota > Streptomyces)
Projected from a reference pathway through KEGG orthologs, so not all of it need apply to this organism.

Reactions:
- 1,3,4,6-Tetrachloro-1,4-cyclohexadiene => 2,4,5-Trichloro-2,5-cyclohexadiene-1-ol. 1,3,4,6-Tetrachloro-1,4-cyclohexadiene + H2O <=> 2,4,5-Trichloro-2,5-cyclohexadiene-1-ol + Hydrochloric acid (R05369, EC 3.8.1.5). Catalysed by haloalkane dehalogenase: DDQ41_00825.
- 2,4,5-Trichloro-2,5-cyclohexadiene-1-ol => 2,5-Dichloro-2,5-cyclohexadiene-1,4-diol. 2,4,5-Trichloro-2,5-cyclohexadiene-1-ol + H2O <=> 2,5-Dichloro-2,5-cyclohexadiene-1,4-diol + Hydrochloric acid (R05370, EC 3.8.1.5). Catalysed by haloalkane dehalogenase: DDQ41_00825.
- Chloroacetic acid => Glycolate. Chloroacetic acid + H2O <=> Glycolate + Hydrochloric acid (R05287, EC 3.8.1.2). Catalysed by 2-haloacid dehalogenase: DDQ41_28260.
- beta-1,2,3,4,5,6-Hexachlorocyclohexane => beta-2,3,4,5,6-Pentachlorocyclohexanol. beta-1,2,3,4,5,6-Hexachlorocyclohexane + H2O <=> beta-2,3,4,5,6-Pentachlorocyclohexanol + Hydrochloric acid (R07669, EC 3.8.1.5). Catalysed by haloalkane dehalogenase: DDQ41_00825.
- beta-2,3,4,5,6-Pentachlorocyclohexanol => beta-2,3,5,6-Tetrachloro-1,4-cyclohexanediol. beta-2,3,4,5,6-Pentachlorocyclohexanol + H2O <=> beta-2,3,5,6-Tetrachloro-1,4-cyclohexanediol + Hydrochloric acid (R07670, EC 3.8.1.5). Catalysed by haloalkane dehalogenase: DDQ41_00825.

Name of this pathway: Chlorocyclohexane and chlorobenzene degradation - Streptomyces spongiicola
KEGG pathway sspo00361
Class: Metabolism > Xenobiotics biodegradation and metabolism
